MapMan bin: Multi-process regulation > TOR (Target Of Rapamycin) signalling > TORC complex
Species: Spirodela polyrhiza
Database: MapMan bin assignment (PLAZA 5.0)
Identifier: 27.10.1
Parent bin: Multi-process regulation > TOR (Target Of Rapamycin) signalling
Child terms with annotated genes: Multi-process regulation > TOR (Target Of Rapamycin) signalling > TORC complex > phosphatidylinositol kinase component TOR (1); Multi-process regulation > TOR (Target Of Rapamycin) signalling > TORC complex > regulatory component RAPTOR (1); Multi-process regulation > TOR (Target Of Rapamycin) signalling > TORC complex > regulatory component LST8 (1)

Multi-process regulation > TOR (Target Of Rapamycin) signalling > TORC complex > phosphatidylinositol kinase component TOR (1):
Spipo4G0078200

Multi-process regulation > TOR (Target Of Rapamycin) signalling > TORC complex > regulatory component RAPTOR (1):
Spipo3G0000500

Multi-process regulation > TOR (Target Of Rapamycin) signalling > TORC complex > regulatory component LST8 (1):
Spipo23G0017500
